Pathway: Riboflavin metabolism - Phreatobacter stygius
KEGG pathway pstg00740
Organism: Phreatobacter stygius (Prokaryotes > Bacteria > Alphaproteobacteria > Phreatobacter)
The steps and any description are KEGG's general ones. This genome's genes are matched to them by orthology.
Class: Metabolism > Metabolism of cofactors and vitamins

Riboflavin biosynthesis, plants and bacteria, GTP => riboflavin/FMN/FAD (module M00125, partly present)
(1) GTP => 2,5-Diamino-6-(5-phospho-D-ribosylamino)pyrimidin-4(3H)-one. GTP + 4 H2O <=> Formate + 2,5-Diamino-6-(5-phospho-D-ribosylamino)pyrimidin-4(3H)-one + 2 Orthophosphate (R00425, EC 3.5.4.25). Catalysed by GTP cyclohydrolase II: ribA (E8M01_05055); 3,4-dihydroxy 2-butanone 4-phosphate synthase / GTP cyclohydrolase II: ribB (E8M01_19255).
(2) 2,5-Diamino-6-(5-phospho-D-ribosylamino)pyrimidin-4(3H)-one => 5-Amino-6-(5'-phosphoribosylamino)uracil. 2,5-Diamino-6-(5-phospho-D-ribosylamino)pyrimidin-4(3H)-one + H2O <=> 5-Amino-6-(5'-phosphoribosylamino)uracil + Ammonia (R03459, EC 3.5.4.26). Catalysed by diaminohydroxyphosphoribosylaminopyrimidine deaminase / 5-amino-6-(5-phosphoribosylamino)uracil reductase: E8M01_05050, ribD (E8M01_27135).
(3) 5-Amino-6-(5'-phosphoribosylamino)uracil => 5-Amino-6-(5'-phospho-D-ribitylamino)uracil. 5-Amino-6-(5'-phospho-D-ribitylamino)uracil + NADP+ <=> 5-Amino-6-(5'-phosphoribosylamino)uracil + NADPH + H+ (R03458, EC 1.1.1.193). Catalysed by diaminohydroxyphosphoribosylaminopyrimidine deaminase / 5-amino-6-(5-phosphoribosylamino)uracil reductase: E8M01_05050, ribD.
(4) 5-Amino-6-(5'-phospho-D-ribitylamino)uracil => 5-Amino-6-(1-D-ribitylamino)uracil. Reaction R07280. No gene is listed for this step.
(5) New starting compound: D-Ribulose 5-phosphate => L-3,4-Dihydroxybutan-2-one 4-phosphate. D-Ribulose 5-phosphate <=> L-3,4-Dihydroxybutan-2-one 4-phosphate + Formate (R07281, EC 4.1.99.12). Catalysed by 3,4-dihydroxy 2-butanone 4-phosphate synthase / GTP cyclohydrolase II: ribB.
(6) 5-Amino-6-(1-D-ribitylamino)uracil + L-3,4-Dihydroxybutan-2-one 4-phosphate => 6,7-Dimethyl-8-(D-ribityl)lumazine. 5-Amino-6-(1-D-ribitylamino)uracil + L-3,4-Dihydroxybutan-2-one 4-phosphate <=> 6,7-Dimethyl-8-(D-ribityl)lumazine + 2 H2O + Orthophosphate (R04457, EC 2.5.1.78). Catalysed by 6,7-dimethyl-8-ribityllumazine synthase: E8M01_27145.
(7) 6,7-Dimethyl-8-(D-ribityl)lumazine => Riboflavin. 2 6,7-Dimethyl-8-(D-ribityl)lumazine <=> Riboflavin + 5-Amino-6-(1-D-ribitylamino)uracil (R00066, EC 2.5.1.9). Catalysed by riboflavin synthase: E8M01_27140.
(8) Riboflavin => FMN. ATP + Riboflavin <=> ADP + FMN (R00549, EC 2.7.1.26). Catalysed by riboflavin kinase / FMN adenylyltransferase: E8M01_16995.
(9) FMN => FAD. ATP + FMN <=> Diphosphate + FAD (R00161, EC 2.7.7.2). Catalysed by riboflavin kinase / FMN adenylyltransferase: E8M01_16995.

Further reactions
- FMN => Riboflavin. FMN + H2O <=> Riboflavin + Orthophosphate (R00548, EC 3.1.3.2). Catalysed by acid phosphatase (class A): E8M01_25440.
- Reduced FMN => Dimethylbenzimidazole. Reduced FMN + Oxygen <=> Dimethylbenzimidazole + D-Erythrose 4-phosphate + H2O (R09083, EC 1.13.11.79). Catalysed by 5,6-dimethylbenzimidazole synthase: bluB (E8M01_25250).
- FMN => Reduced FMN. Reduced FMN + NADP+ <=> FMN + NADPH + H+ (R05706, EC 1.5.1.38). Catalysed by FMN reductase: E8M01_09270, E8M01_23095, ssuE (E8M01_32180); FMN reductase (NADPH): E8M01_19950.
- Prenol => Dimethylallyl phosphate. Prenol + ATP <=> Dimethylallyl phosphate + ADP (R12897, EC 2.7.1.-). Catalysed by hydroxyethylthiazole kinase: thiM (E8M01_01950).
